# Pantothenate and CoA biosynthesis - Actinomyces oris
KEGG pathway aos00770
Organism: Actinomyces oris (Prokaryotes > Bacteria > Actinomycetota > Actinomyces)
Derived from the reference map by orthology, which does not show that the pathway is active here.
Class: Metabolism > Metabolism of cofactors and vitamins

## Pantothenate biosynthesis, valine/L-aspartate => pantothenate (module M00119, complete in this genome)
1. L-Valine <=> 3-Methyl-2-oxobutanoic acid. L-Valine + 2-Oxoglutarate <=> 3-Methyl-2-oxobutanoic acid + L-Glutamate (R01214, EC 2.6.1.42). Catalysed by branched-chain amino acid aminotransferase: AXE84_00860.
2. 3-Methyl-2-oxobutanoic acid => 2-Dehydropantoate. 5,10-Methylenetetrahydrofolate + 3-Methyl-2-oxobutanoic acid + H2O <=> Tetrahydrofolate + 2-Dehydropantoate (R01226, EC 2.1.2.11). Catalysed by 3-methyl-2-oxobutanoate hydroxymethyltransferase: AXE84_10375.
3. 2-Dehydropantoate <=> (R)-Pantoate. (R)-Pantoate + NADP+ <=> 2-Dehydropantoate + NADPH + H+ (R02472, EC 1.1.1.169). Catalysed by 2-dehydropantoate 2-reductase: AXE84_09670.
4. New starting compound: L-Aspartate => beta-Alanine. L-Aspartate <=> beta-Alanine + CO2 (R00489, EC 4.1.1.11). Catalysed by aspartate 1-decarboxylase: AXE84_02635.
5. (R)-Pantoate + beta-Alanine => Pantothenate. ATP + (R)-Pantoate + beta-Alanine <=> AMP + Diphosphate + Pantothenate (R02473, EC 6.3.2.1). Catalysed by pantoate--beta-alanine ligase: AXE84_02640.

## Coenzyme A biosynthesis, pantothenate => CoA (module M00120, complete in this genome)
1. Pantothenate => D-4'-Phosphopantothenate. ATP + Pantothenate <=> ADP + D-4'-Phosphopantothenate (R03018, EC 2.7.1.33). Catalysed by type I pantothenate kinase: AXE84_01940.
2. D-4'-Phosphopantothenate => (R)-4'-Phosphopantothenoyl-L-cysteine. CTP + D-4'-Phosphopantothenate + L-Cysteine <=> CMP + Diphosphate + (R)-4'-Phosphopantothenoyl-L-cysteine (R04231, EC 6.3.2.5). Catalysed by phosphopantothenoylcysteine decarboxylase / phosphopantothenate---cysteine ligase: AXE84_10885.
3. (R)-4'-Phosphopantothenoyl-L-cysteine => Pantetheine 4'-phosphate. (R)-4'-Phosphopantothenoyl-L-cysteine <=> Pantetheine 4'-phosphate + CO2 (R03269, EC 4.1.1.36). Catalysed by phosphopantothenoylcysteine decarboxylase / phosphopantothenate---cysteine ligase: AXE84_10885.
4. Pantetheine 4'-phosphate <=> Dephospho-CoA. ATP + Pantetheine 4'-phosphate <=> Diphosphate + Dephospho-CoA (R03035, EC 2.7.7.3). Catalysed by pantetheine-phosphate adenylyltransferase: AXE84_00155.
5. Dephospho-CoA => CoA. ATP + Dephospho-CoA <=> ADP + CoA (R00130, EC 2.7.1.24). Catalysed by dephospho-CoA kinase: AXE84_11380.

## Further reactions
* CoA + Apo-[acyl-carrier protein] => Acyl-carrier protein + Adenosine 3',5'-bisphosphate. CoA + Apo-[acyl-carrier protein] <=> Adenosine 3',5'-bisphosphate + Acyl-carrier protein (R01625, EC 2.7.8.7). Catalysed by holo-[acyl-carrier protein] synthase: AXE84_10970, AXE84_01930.
* Pyruvate => (S)-2-Acetolactate. (S)-2-Acetolactate + CO2 <=> 2 Pyruvate (R00226, EC 2.2.1.6). Catalysed by acetolactate synthase I/II/III large subunit: AXE84_00900; acetolactate synthase I/III small subunit: AXE84_00895.
* (S)-2-Acetolactate => (R)-2,3-Dihydroxy-3-methylbutanoate. (R)-2,3-Dihydroxy-3-methylbutanoate + NADP+ <=> (S)-2-Acetolactate + NADPH + H+ (R04439, EC 1.1.1.86). Catalysed by ketol-acid reductoisomerase: AXE84_00890.
* (R)-2,3-Dihydroxy-3-methylbutanoate => 3-Methyl-2-oxobutanoic acid. (R)-2,3-Dihydroxy-3-methylbutanoate <=> 3-Methyl-2-oxobutanoic acid + H2O (R04441, EC 4.2.1.9). Catalysed by dihydroxy-acid dehydratase: AXE84_06610.
* Pantetheine => Pantetheine 4'-phosphate. ATP + Pantetheine <=> ADP + Pantetheine 4'-phosphate (R02971, EC 2.7.1.33). Catalysed by type I pantothenate kinase: AXE84_01940.
* N-((R)-Pantothenoyl)-L-cysteine => (R)-4'-Phosphopantothenoyl-L-cysteine. ATP + N-((R)-Pantothenoyl)-L-cysteine <=> ADP + (R)-4'-Phosphopantothenoyl-L-cysteine (R04391, EC 2.7.1.33). Catalysed by type I pantothenate kinase: AXE84_01940.

## Modules complete in this genome
* Valine/isoleucine biosynthesis, pyruvate => valine / 2-oxobutanoate => isoleucine (M00019)
* Pantothenate biosynthesis, valine/L-aspartate => pantothenate (M00119)
* Coenzyme A biosynthesis, pantothenate => CoA (M00120)
